Riboflavin metabolism - Selenomonas sputigena
KEGG pathway ssg00740
Organism: Selenomonas sputigena (Prokaryotes > Bacteria > other Bacillota > Selenomonas)
Projected from a reference pathway through KEGG orthologs, so not all of it need apply to this organism.
Class: Metabolism > Metabolism of cofactors and vitamins

## Riboflavin biosynthesis, plants and bacteria, GTP => riboflavin/FMN/FAD (module M00125, partly present)
Step 1: GTP => 2,5-Diamino-6-(5-phospho-D-ribosylamino)pyrimidin-4(3H)-one. GTP + 4 H2O <=> Formate + 2,5-Diamino-6-(5-phospho-D-ribosylamino)pyrimidin-4(3H)-one + 2 Orthophosphate (R00425, EC 3.5.4.25). Catalysed by 3,4-dihydroxy 2-butanone 4-phosphate synthase / GTP cyclohydrolase II: Selsp_1502.
Step 2: 2,5-Diamino-6-(5-phospho-D-ribosylamino)pyrimidin-4(3H)-one => 5-Amino-6-(5'-phosphoribosylamino)uracil. 2,5-Diamino-6-(5-phospho-D-ribosylamino)pyrimidin-4(3H)-one + H2O <=> 5-Amino-6-(5'-phosphoribosylamino)uracil + Ammonia (R03459, EC 3.5.4.26). Catalysed by diaminohydroxyphosphoribosylaminopyrimidine deaminase / 5-amino-6-(5-phosphoribosylamino)uracil reductase: Selsp_1504.
Step 3: 5-Amino-6-(5'-phosphoribosylamino)uracil => 5-Amino-6-(5'-phospho-D-ribitylamino)uracil. 5-Amino-6-(5'-phospho-D-ribitylamino)uracil + NADP+ <=> 5-Amino-6-(5'-phosphoribosylamino)uracil + NADPH + H+ (R03458, EC 1.1.1.193). Catalysed by diaminohydroxyphosphoribosylaminopyrimidine deaminase / 5-amino-6-(5-phosphoribosylamino)uracil reductase: Selsp_1504.
Step 4: 5-Amino-6-(5'-phospho-D-ribitylamino)uracil => 5-Amino-6-(1-D-ribitylamino)uracil. Reaction R07280. No gene is listed for this step.
Step 5: New starting compound: D-Ribulose 5-phosphate => L-3,4-Dihydroxybutan-2-one 4-phosphate. D-Ribulose 5-phosphate <=> L-3,4-Dihydroxybutan-2-one 4-phosphate + Formate (R07281, EC 4.1.99.12). Catalysed by 3,4-dihydroxy 2-butanone 4-phosphate synthase / GTP cyclohydrolase II: Selsp_1502.
Step 6: 5-Amino-6-(1-D-ribitylamino)uracil + L-3,4-Dihydroxybutan-2-one 4-phosphate => 6,7-Dimethyl-8-(D-ribityl)lumazine. 5-Amino-6-(1-D-ribitylamino)uracil + L-3,4-Dihydroxybutan-2-one 4-phosphate <=> 6,7-Dimethyl-8-(D-ribityl)lumazine + 2 H2O + Orthophosphate (R04457, EC 2.5.1.78). Catalysed by 6,7-dimethyl-8-ribityllumazine synthase: Selsp_1500.
Step 7: 6,7-Dimethyl-8-(D-ribityl)lumazine => Riboflavin. 2 6,7-Dimethyl-8-(D-ribityl)lumazine <=> Riboflavin + 5-Amino-6-(1-D-ribitylamino)uracil (R00066, EC 2.5.1.9). Catalysed by riboflavin synthase: Selsp_1503.
Step 8: Riboflavin => FMN. ATP + Riboflavin <=> ADP + FMN (R00549, EC 2.7.1.26). Catalysed by riboflavin kinase / FMN adenylyltransferase: Selsp_1148.
Step 9: FMN => FAD. ATP + FMN <=> Diphosphate + FAD (R00161, EC 2.7.7.2). Catalysed by riboflavin kinase / FMN adenylyltransferase: Selsp_1148.

## Further reactions
- Dimethylallyl phosphate + Reduced FMN => Prenylated FMNH2. Dimethylallyl phosphate + Reduced FMN <=> Prenylated FMNH2 + Orthophosphate (R11225, EC 2.5.1.129). Catalysed by flavin prenyltransferase: Selsp_0946.
- Dimethylallyl diphosphate => Dimethylallyl phosphate. Dimethylallyl diphosphate + H2O <=> Dimethylallyl phosphate + Orthophosphate (R12896, EC 3.6.1.-). Catalysed by ADP-ribose diphosphatase: Selsp_1077.
